Organism: Brassica oleracea
Source: MapMan bin assignment (PLAZA 5.0)

Genes assigned to this bin (1):
- BolC3t18904H

MapMan bin: Protein homeostasis > ubiquitin-proteasome system > ubiquitin-fold protein deconjugation > SUMO deconjugation > protease (FUG)
Identifier: 19.2.3.2.4
Parent bin: Protein homeostasis > ubiquitin-proteasome system > ubiquitin-fold protein deconjugation > SUMO deconjugation
